L-methionine biosynthesis via de novo pathway in Eutrema halophilum

Class: Amino-acid biosynthesis. Proteins placed by automatic annotation (unreviewed entries).

Sub-pathway: L-homoserine from L-aspartate
Step 1 of 3: aspartate kinase (EC 2.7.2.4). Genes: E4MVZ4
  L-aspartate + ATP = 4-phospho-L-aspartate + ADP [RHEA:23776]

Sub-pathway: L-methionine from L-homocysteine (MetE route)
Step 1 of 1: 5-methyltetrahydropteroyltriglutamate--homocysteine S-methyltransferase (EC 2.1.1.14). Genes: E4MWB5
  5-methyltetrahydropteroyltri-L-glutamate + L-homocysteine = tetrahydropteroyltri-L-glutamate + L-methionine [RHEA:21196]
